Protein homeostasis > ubiquitin-proteasome system > ubiquitin-fold protein conjugation > UFM conjugation > UFM-ligase E3 protein
Trifolium pratense, MapMan bin assignment (PLAZA 5.0)

Identifier: 19.2.2.6.4
Parent bin: Protein homeostasis > ubiquitin-proteasome system > ubiquitin-fold protein conjugation > UFM conjugation

Genes assigned to this bin (1):
- TPR.G2986
